Organism: Cupriavidus nantongensis. Proteins placed by automatic annotation (unreviewed entries).

Sub-pathway: 5-aminolevulinate from L-glutamyl-tRNA(Glu)
Step 1 of 2: glutamyl-tRNA reductase (EC 1.2.1.70). Genes: hemA (A2G96_20515, A0A142JPE3)
  (S)-4-amino-5-oxopentanoate + tRNA(Glu) + NADP(+) = L-glutamyl-tRNA(Glu) + NADPH + H(+) [RHEA:12344]
Step 2 of 2: glutamate-1-semialdehyde 2,1-aminomutase (EC 5.4.3.8). Genes: hemL (A2G96_04800, A0A142JGA0)
  (S)-4-amino-5-oxopentanoate = 5-aminolevulinate [RHEA:14265]

Sub-pathway: coproporphyrinogen-III from 5-aminolevulinate
Step 1 of 4: porphobilinogen synthase (EC 4.2.1.24). Genes: A2G96_21105 (A0A142JQP5)
  2 5-aminolevulinate = porphobilinogen + 2 H2O + H(+) [RHEA:24064]
Step 2 of 4: hydroxymethylbilane synthase (EC 2.5.1.61). Genes: hemC (A2G96_18325, A0A142JN79)
  4 porphobilinogen + H2O = hydroxymethylbilane + 4 NH4(+) [RHEA:13185]
Step 4 of 4: uroporphyrinogen decarboxylase (EC 4.1.1.37). Genes: hemE (A2G96_00585, A0A142JPW3)
  uroporphyrinogen III + 4 H(+) = coproporphyrinogen III + 4 CO2 [RHEA:19865]

Sub-pathway: protoporphyrinogen-IX from coproporphyrinogen-III (AdoMet route)
Step 1 of 1: coproporphyrinogen dehydrogenase (EC 1.3.98.3). Genes: A2G96_00500 (A0A142JE31)
  coproporphyrinogen III + 2 S-adenosyl-L-methionine = protoporphyrinogen IX + 2 5'-deoxyadenosine + 2 L-methionine + 2 CO2 [RHEA:15425]

Sub-pathway: protoporphyrinogen-IX from coproporphyrinogen-III (O2 route)
Step 1 of 1: coproporphyrinogen oxidase (EC 1.3.3.3). Genes: hemF (A2G96_05320, A0A142JGJ0)
  coproporphyrinogen III + O2 + 2 H(+) = protoporphyrinogen IX + 2 CO2 + 2 H2O [RHEA:18257]

Sub-pathway: protoporphyrin-IX from protoporphyrinogen-IX
Step 1 of 1. Genes: A2G96_19535 (A0A142JNW0)
  protoporphyrinogen IX + 3 A = protoporphyrin IX + 3 AH2 [RHEA:62000]

Pathway: protoporphyrin-IX biosynthesis (porphyrin-containing compound metabolism) in Cupriavidus nantongensis.
